Organism: Algoriphagus iocasae. Proteins placed by automatic annotation (unreviewed entries).

Member: glucuronate isomerase (EC 5.3.1.12). Genes: uxaC (FHS59_000201, A0A841MK07)
  D-glucuronate = D-fructuronate [RHEA:13049]
  aldehydo-D-galacturonate = keto-D-tagaturonate [RHEA:27702]
Member: mannonate dehydratase (EC 4.2.1.8). Genes: uxuA (FHS59_003678, A0A841N001)
  D-mannonate = 2-dehydro-3-deoxy-D-gluconate + H2O [RHEA:20097]
Member: glucuronate isomerase (EC 5.3.1.12). Genes: uxaC (FHS59_003680, A0A841MR80)
  aldehydo-D-galacturonate = keto-D-tagaturonate [RHEA:27702]
  D-glucuronate = D-fructuronate [RHEA:13049]

Pathway: pentose and glucuronate interconversion (carbohydrate metabolism) in Algoriphagus iocasae.
